Lipoprotein biosynthesis (diacylglyceryl transfer) in Micromonospora palomenae

Class: Protein modification. Proteins placed by automatic annotation (unreviewed entries).

Member: phosphatidylglycerol--prolipoprotein diacylglyceryl transferase (EC 2.5.1.145). Genes: lgt (FHX75_16113, A0A561VFK7)
  L-cysteinyl-[prolipoprotein] + a 1,2-diacyl-sn-glycero-3-phospho-(1'-sn-glycerol) = an S-1,2-diacyl-sn-glyceryl-L-cysteinyl-[prolipoprotein] + sn-glycerol 1-phosphate + H(+) [RHEA:56712]
